tetrapyrrole biosynthesis I (from glutamate)

Organism: Bacillus subtilis 168
Source: BsubCyc 2.6
This pathway was predicted computationally in this organism.

Identifier: PWY-5188
Pathway class: Tetrapyrrole Biosynthesis
Evidence: computational

Reactions in order:
1. a tRNAglu + L-glutamate + ATP + H+ => an L-glutamyl-[tRNAGlu] + diphosphate + AMP (EC 6.1.1.17; GLURS-RXN)
   enzyme: glutamyl-tRNA synthetase, encoded by gltX (BSU00920)
2. an L-glutamyl-[tRNAGlu] + NADPH => glutamate-1-semialdehyde + NADP+ + a tRNAglu (EC 1.2.1.70; GLUTRNAREDUCT-RXN)
   enzyme: glutamyl-tRNA reductase, encoded by hemA (BSU28170)
3. glutamate-1-semialdehyde => 5-amino-levulinate (EC 5.4.3.8; GSAAMINOTRANS-RXN)
   enzyme: glutamate-1-semialdehyde aminotransferase, class III aminotransferase, encoded by gsaB (BSU08710)
   enzyme: glutamate-1-semialdehyde 2,1-aminotransferase, encoded by hemL (BSU28120)
4. 2 5-amino-levulinate => H+ + 2 H2O + porphobilinogen (EC 4.2.1.24; PORPHOBILSYNTH-RXN)
   enzyme: delta-aminolevulinic acid dehydratase (porphobilinogen synthase), encoded by hemB (BSU28130)
5. H2O + 4 porphobilinogen => 4 ammonium + hydroxymethylbilane (EC 2.5.1.61; OHMETHYLBILANESYN-RXN)
   enzyme: porphobilinogen deaminase (hydroxymethylbilane synthase), encoded by hemC (BSU28150)
6. hydroxymethylbilane => uroporphyrinogen-III + H2O (EC 4.2.1.75; UROGENIIISYN-RXN)
   enzyme: uroporphyrinogen III cosynthase, encoded by hemD (BSU28140)

Genes (13): gltX, hemA, gsaB, hemL, hemB, hemC, hemD, trnY-Glu, trnB-Glu, trnSL-Glu1, trnS-Glu, trnD-Glu, trnSL-Glu2
